A KEGG organism pathway
Organism: Natrinema pellirubrum (Prokaryotes > Archaea > Methanobacteriota > Natrinema)
Genes are placed on KEGG's reference pathway by orthology. The organism may not use every step.

[Reactions]
7-Methyl-3-oxo-6-octenoyl-CoA => 5-Methylhex-4-enoyl-CoA. 7-Methyl-3-oxo-6-octenoyl-CoA + CoA <=> 5-Methylhex-4-enoyl-CoA + Acetyl-CoA (R08091, EC 2.3.1.16). Catalysed by acetyl-CoA acyltransferase: Natpe_2940, Natpe_3524, Natpe_3551, Natpe_3593.
5-Methyl-3-oxo-4-hexenoyl-CoA => 3-Methylcrotonyl-CoA. 5-Methyl-3-oxo-4-hexenoyl-CoA + CoA <=> 3-Methylcrotonyl-CoA + Acetyl-CoA (R08095, EC 2.3.1.16). Catalysed by acetyl-CoA acyltransferase: Natpe_2940, Natpe_3524, Natpe_3551, Natpe_3593.
Links (R)-(+)-Citronellal and Citronellate. (R)-(+)-Citronellal + NAD+ + H2O <=> Citronellate + NADH + H+ (R08087, EC 1.2.1.-). Catalysed by citronellol/citronellal dehydrogenase: Natpe_3229.
Links (S)-(-)-Citronellal and Citronellate. (S)-(-)-Citronellal + NAD+ + H2O <=> Citronellate + NADH + H+ (R08096, EC 1.2.1.-). Catalysed by citronellol/citronellal dehydrogenase: Natpe_3229.
Links beta-Citronellol and (R)-(+)-Citronellal. beta-Citronellol + NAD+ <=> (R)-(+)-Citronellal + NADH + H+ (R10125, EC 1.1.1.-). Catalysed by citronellol/citronellal dehydrogenase: Natpe_3229.
Links (-)-Citronellol and (S)-(-)-Citronellal. (-)-Citronellol + NAD+ <=> (S)-(-)-Citronellal + NADH + H+ (R10126, EC 1.1.1.-). Catalysed by citronellol/citronellal dehydrogenase: Natpe_3229.

Name of this pathway: Pinene, camphor and geraniol degradation - Natrinema pellirubrum
KEGG pathway npe00907
Class: Metabolism > Metabolism of terpenoids and polyketides
